One subsystem of Path2Models BMID000000140991, a genome-scale metabolic model of Schistosoma mansoni: 11 reactions and 10 genes.
The model assigns no subsystems; reactions are grouped by the KEGG pathway of their KEGG reaction, so a group may be only a fragment of its pathway. Arrows are two-way because the pipeline did not curate directions.

- H(+) + (E)-hexadec-2-enoyl-CoA + NADPH <=> NADP(+) + palmitoyl-CoA in the intracellular. hexadecanoyl-CoA:NADP+ trans-2-oxidoreductase (EC 1.3.1.38, 1.3.1.8), encoded by Smp_026310.
- H(+) + NADPH + trans-tetradec-2-enoyl-CoA <=> myristoyl-CoA(4-) + NADP(+) in the intracellular. trans-Tetradec-2-enoyl-CoA reductase (EC 1.3.1.38, 1.3.1.8), encoded by Smp_026310.
- H(+) + NADPH + trans-dodec-2-enoyl-CoA(4-) <=> lauroyl-CoA(4-) + NADP(+) in the intracellular. trans-Dodec-2-enoyl-CoA reductase (EC 1.3.1.38, 1.3.1.8), encoded by Smp_026310.
- H(+) + trans-dec-2-enoyl-CoA + NADPH <=> decanoyl-CoA + NADP(+) in the intracellular. trans-Dec-2-enoyl-CoA reductase (EC 1.3.1.38, 1.3.1.8), encoded by Smp_026310.
- H(+) + NADPH + trans-oct-2-enoyl-CoA <=> octanoyl-CoA(4-) + NADP(+) in the intracellular. trans-Oct-2-enoyl-CoA reductase (EC 1.3.1.38, 1.3.1.8), encoded by Smp_026310.
- H(+) + NADPH + trans-hex-2-enoyl-CoA <=> NADP(+) + hexanoyl-CoA in the intracellular. trans-Hex-2-enoyl-CoA reductase (EC 1.3.1.38, 1.3.1.8), encoded by Smp_026310.
- H(+) + NADPH + 3-oxo-fatty acyl-CoA <=> NADP(+) + (R)-3-hydroxyacyl-CoA in the intracellular. (3R)-3-Hydroxyacyl-CoA:NADP+ oxidoreductase (EC 1.1.1.330, 1.1.1.36), encoded by Smp_009430.
- H(+) + trans-2,3-didehydroacyl-CoA + NADPH <=> acyl-CoA + NADP(+) in the intracellular. acyl-CoA:NADP+ 2-oxidoreductase (EC 1.3.1.37, 1.3.1.38, 1.3.1.8, 1.3.1.93), encoded by Smp_081820_3 or Smp_026310.
- CoA + CO(2) + 3-oxo-fatty acyl-CoA <=> malonyl-CoA(5-) + acyl-CoA in the intracellular. acyl-CoA:malonyl-CoA C-acyltransferase (decarboxylating) (EC 2.3.1.199), encoded by Smp_010770_2.
- H2O + palmitoyl-CoA <=> H(+) + palmitate + CoA in the intracellular. Palmitoyl-CoA hydrolase (EC 3.1.2.2, 3.1.2.22), encoded by Smp_142970 or Smp_103160_1 or Smp_103160_2 or Smp_175090_3.
- H2O + trans-2,3-didehydroacyl-CoA <=> (S)-3-hydroxyacyl-CoA in the intracellular. (3S)-3-Hydroxyacyl-CoA hydro-lyase (EC 4.2.1.134, 4.2.1.17, 4.2.1.74), encoded by Smp_022700_2 or Smp_022700_5.

Subsystem: Fatty acid elongation